Carbapenem biosynthesis - Deinococcus ficus
KEGG pathway dfc00332
Organism: Deinococcus ficus (Prokaryotes > Bacteria > Deinococcota > Deinococcus)
Derived from the reference map by orthology, which does not show that the pathway is active here.
Class: Metabolism > Biosynthesis of other secondary metabolites

Carbapenems are broad-spectrum beta-lactam antibiotics, which are often considered as the antibiotics of last resort. A naturally occurring carbapenem, thienamycin, was first discovered in Streptomyces cattleya. This diagram shows how a simple carbapenem, carbapenem-3-carboxylate, is synthesized from malonyl-CoA and pyrroline-5-carboxylate. For structurally complex carbapenems, such as thienamycin, olivanic acid, epi-thienamycin and carbapenems of the OA-6129 group, uncertainty remains about the mechanism and timing for the inversion of the C-5 carbapenam bridgehead, the desaturation of the C-2/C-3 bond and the attachment of the C-2 and C-6 side chains.

Reactions:
- L-Glutamate => L-Glutamyl 5-phosphate. ATP + L-Glutamate <=> ADP + L-Glutamyl 5-phosphate (R00239, EC 2.7.2.11). Catalysed by glutamate 5-kinase: DFI_05425.
- L-Glutamyl 5-phosphate => L-Glutamate 5-semialdehyde. L-Glutamate 5-semialdehyde + Orthophosphate + NADP+ <=> L-Glutamyl 5-phosphate + NADPH + H+ (R03313, EC 1.2.1.41). Catalysed by glutamate-5-semialdehyde dehydrogenase: DFI_08150.
